Benzoate degradation in Pantoea agglomerans 3
Subsystem of AGORA2 Pantoea agglomerans 3, a genome-scale metabolic model of Pantoea agglomerans 3, version 2.01. It holds 3 reactions and 3 genes.
Reactions are grouped by the subsystem they have in other AGORA2 strains.

- 2-Hydroxymuconate ⇌ 4-Oxalocrotonate in the cytoplasm. 4-oxalocrotonate tautomerase (EC 5.3.2.6), encoded by Pantoea_agglomerans_3__.RAST.CDS.2520.
- 2-Carboxy-2,5-dihydro-5-oxofuran-2-acetate + H+ → 5-Oxo-4,5-dihydrofuran-2-acetate + CO2 in the cytoplasm. 4-carboxymuconolactone decarboxylase (EC 4.1.1.44), encoded by Pantoea_agglomerans_3__.RAST.CDS.4262.
- cis,cis-Muconate + H+ ⇌ mucolactone in the cytoplasm. muconate cycloisomerase (EC 5.5.1.1), encoded by Pantoea_agglomerans_3__.RAST.CDS.1500.

Genes: Pantoea_agglomerans_3__.RAST.CDS.2520, Pantoea_agglomerans_3__.RAST.CDS.4262, Pantoea_agglomerans_3__.RAST.CDS.1500